Methylglyoxal Metabolism in Arenibacter algicola SMS7
Subsystem of EMBL GEMs Arenibacter algicola SMS7, a genome-scale metabolic model of Arenibacter algicola SMS7. It holds 4 reactions and 3 genes.
The model file names no subsystems; reactions are grouped by the subsystem or pathway that their identifiers have in BiGG, VMH, KEGG or MetaCyc, so a group may be only a fragment of its pathway.

1. Methylglyoxal synthase (MGSA), EC 4.2.3.3
   Dihydroxyacetone phosphate -> Methylglyoxal + Phosphate  (cytosol)
   Genes: none (spontaneous)

2. Aldose reductase (methylglyoxal) (ALR2), EC 1.1.1.-
   H+ + Methylglyoxal + NADPH -> Acetol + NADP+  (cytosol)
   Genes: WP_069858259.1

3. Lactoylglutathione lyase (LGTHL), EC 4.4.1.5
   Reduced glutathione + Methylglyoxal -> (R)-S-Lactoylglutathione  (cytosol)
   Genes: WP_093978071.1

4. Hydroxyacylglutathione hydrolase (GLYOX), EC 3.1.2.6
   H2O + (R)-S-Lactoylglutathione -> Reduced glutathione + H+ + D-Lactate  (cytosol)
   Genes: WP_093980422.1

Genes: WP_069858259.1, WP_093980422.1, WP_093978071.1